# RNA processing > RNA export > mRNA export regulation > regulatory protein (LNO1)

Organism: Lotus japonicus
Source: MapMan bin assignment (MapMan store resource 543)

Genes assigned to this bin (1):
- lotjagi5g1v0067400

Identifier: 16.3.4.3
Parent bin: RNA processing > RNA export > mRNA export regulation
